Organism: Cryptosporangium aurantiacum. Proteins placed by automatic annotation (unreviewed entries).

Sub-pathway: 5-phospho-alpha-D-ribose 1-diphosphate from D-ribose 5-phosphate (route I)
Step 1 of 1: ribose-phosphate diphosphokinase (EC 2.7.6.1). Genes: prs (SAMN05443668_11562, A0A1M7RJQ5)
  D-ribose 5-phosphate + ATP = 5-phospho-alpha-D-ribose 1-diphosphate + AMP + H(+) [RHEA:15609]

Pathway: 5-phospho-alpha-D-ribose 1-diphosphate biosynthesis (metabolic intermediate biosynthesis) in Cryptosporangium aurantiacum.
